Lipoic acid metabolism - Methanobacterium congolense
KEGG pathway mcub00785
Organism: Methanobacterium congolense (Prokaryotes > Archaea > Methanobacteriota > Methanobacterium)
Derived from the reference map by orthology, which does not show that the pathway is active here.
Class: Metabolism > Metabolism of cofactors and vitamins

[Reactions]
* Enzyme N6-(dihydrolipoyl)lysine <=> Enzyme N6-(lipoyl)lysine. Enzyme N6-(dihydrolipoyl)lysine + NAD+ <=> Enzyme N6-(lipoyl)lysine + NADH + H+ (R07618, EC 1.8.1.4). Catalysed by dihydrolipoyl dehydrogenase: GR (MCBB_0595).
* Dihydrolipoylprotein <=> Lipoylprotein. Dihydrolipoylprotein + NAD+ <=> Lipoylprotein + NADH + H+ (R03815, EC 1.8.1.4). Catalysed by dihydrolipoyl dehydrogenase: GR.

[Modules complete in this genome]
* Pyruvate oxidation, pyruvate => acetyl-CoA (M00307)
